Glycerophospholipid metabolism in Pseudomonas xinjiangensis NRRL B 51270
Subsystem of EMBL GEMs Pseudomonas xinjiangensis NRRL B 51270, a genome-scale metabolic model of Pseudomonas xinjiangensis NRRL B 51270. It holds 134 reactions and 22 genes.
The model file names no subsystems; reactions are grouped by the subsystem or pathway that their identifiers have in BiGG, VMH, KEGG or MetaCyc, so a group may be only a fragment of its pathway.

1. Acyl-(acyl carrier protein):phosphate acyltransferase (C12:0) (ACPPAT120)
   Dodecanoyl-ACP (n-C12:0ACP) + H+ + Phosphate => Acyl carrier protein + Dodecanoly-phosphate (n-C12:0)  (cytosol)
   Genes: WP_088275384.1 and WP_093392501.1

2. Acyl-phosphate:glycerol-3-phosphate acyltransferase (C12:0) (APG3PAT120)
   Dodecanoly-phosphate (n-C12:0) + Glycerol 3-phosphate => 1-dodecanoyl-sn-glycerol 3-phosphate + H+ + Phosphate  (cytosol)
   Genes: WP_093397171.1

3. 1-tetradecanoyl-sn-glycerol 3-phosphate O-acyltransferase (n-C12:0) (AGPAT120), EC 2.3.1.51
   1-dodecanoyl-sn-glycerol 3-phosphate + Dodecanoyl-ACP (n-C12:0ACP) => Acyl carrier protein + 1,2-didodecanoyl-sn-glycerol 3-phosphate  (cytosol)
   Genes: WP_093391714.1

4. CDP-diacylglycerol synthetase (n-C12:0) (DASYN120), EC 2.7.7.41
   CTP + H+ + 1,2-didodecanoyl-sn-glycerol 3-phosphate => CDP-1,2-didodecanoylglycerol + Diphosphate  (cytosol)
   Genes: WP_093394456.1

5. Phosphatidylglycerol synthase (n-C12:0) (PGSA120), EC 2.7.8.5
   CDP-1,2-didodecanoylglycerol + Glycerol 3-phosphate => CMP + H+ + Phosphatidylglycerophosphate (didodecanoyl, n-C12:0)  (cytosol)
   Genes: WP_093392351.1

6. Phosphatidylglycerol phosphate phosphatase (n-C14:0) (PGPP120), EC 3.1.3.27
   H2O + Phosphatidylglycerophosphate (didodecanoyl, n-C12:0) => Phosphatidylglycerol (didodecanoyl, n-C12:0) + Phosphate  (cytosol)
   Genes: WP_093391075.1 or WP_093395483.1

7. Phosphatidylserine syntase (n-C12:0) (PSSA120), EC 2.7.8.8
   CDP-1,2-didodecanoylglycerol + L-Serine => CMP + H+ + Phosphatidylserine (didodecanoyl, n-C12:0)  (cytosol)
   Genes: WP_093395153.1

8. Phosphatidylserine decarboxylase (n-C12:0) (PSD120), EC 4.1.1.65
   H+ + Phosphatidylserine (didodecanoyl, n-C12:0) => CO2 + Phosphatidylethanolamine (didodecanoyl, n-C12:0)  (cytosol)
   Genes: WP_093391550.1

9. Phosphatidate phosphatase (n-C12:0) (PAPA120)
   H2O + 1,2-didodecanoyl-sn-glycerol 3-phosphate => 1,2-Diacyl-sn-glycerol (didodecanoyl, n-C12:0) + Phosphate  (cytosol)
   Genes: WP_093391075.1

10. Diacylglycerol kinase (n-C12:0) (DAGK120)
   1,2-Diacyl-sn-glycerol (didodecanoyl, n-C12:0) + ATP => ADP + H+ + 1,2-didodecanoyl-sn-glycerol 3-phosphate  (cytosol)
   Genes: WP_093397643.1

11. Acylphosphatase (C12:0) (APH120)
   Dodecanoly-phosphate (n-C12:0) + H2O => Dodecanoate (n-C12:0) + 2 H+ + Phosphate  (cytosol)
   Genes: WP_093394163.1

12. Acyl-(acyl carrier protein):phosphate acyltransferase (C14:0) (ACPPAT140)
   H+ + Myristoyl-ACP (n-C14:0ACP) + Phosphate => Acyl carrier protein + Tetradecanoyl-phosphate (n-C14:0)  (cytosol)
   Genes: WP_088275384.1 and WP_093392501.1

13. Acyl-phosphate:glycerol-3-phosphate acyltransferase (C14:0) (APG3PAT140)
   Glycerol 3-phosphate + Tetradecanoyl-phosphate (n-C14:0) => 1-tetradecanoyl-sn-glycerol 3-phosphate + H+ + Phosphate  (cytosol)
   Genes: WP_093397171.1

14. 1-tetradecanoyl-sn-glycerol 3-phosphate O-acyltransferase (n-C14:0) (AGPAT140), EC 2.3.1.51
   1-tetradecanoyl-sn-glycerol 3-phosphate + Myristoyl-ACP (n-C14:0ACP) => Acyl carrier protein + 1,2-ditetradecanoyl-sn-glycerol 3-phosphate  (cytosol)
   Genes: WP_093391714.1

15. CDP-diacylglycerol synthetase (n-C14:0) (DASYN140), EC 2.7.7.41
   CTP + H+ + 1,2-ditetradecanoyl-sn-glycerol 3-phosphate => CDP-1,2-ditetradecanoylglycerol + Diphosphate  (cytosol)

16. Phosphatidylglycerol synthase (n-C14:0) (PGSA140)
   CDP-1,2-ditetradecanoylglycerol + Glycerol 3-phosphate => CMP + H+ + Phosphatidylglycerophosphate (ditetradecanoyl, n-C14:0)  (cytosol)

17. Phosphatidylglycerol phosphate phosphatase (n-C14:0) (PGPP140)
   H2O + Phosphatidylglycerophosphate (ditetradecanoyl, n-C14:0) => Phosphatidylglycerol (ditetradecanoyl, n-C14:0) + Phosphate  (cytosol)
   Genes: WP_093391075.1

18. Phosphatidylserine syntase (n-C14:0) (PSSA140)
   CDP-1,2-ditetradecanoylglycerol + L-Serine => CMP + H+ + Phosphatidylserine (ditetradecanoyl, n-C14:0)  (cytosol)

19. Phosphatidylserine decarboxylase (n-C14:0) (PSD140)
   H+ + Phosphatidylserine (ditetradecanoyl, n-C14:0) => CO2 + Phosphatidylethanolamine (ditetradecanoyl, n-C14:0)  (cytosol)

20. Phosphatidate phosphatase (n-C14:0) (PAPA140)
   H2O + 1,2-ditetradecanoyl-sn-glycerol 3-phosphate => 1,2-Diacyl-sn-glycerol (ditetradecanoyl, n-C14:0) + Phosphate  (cytosol)
   Genes: WP_093391075.1

21. Diacylglycerol kinase (n-C14:0) (DAGK140)
   1,2-Diacyl-sn-glycerol (ditetradecanoyl, n-C14:0) + ATP => ADP + H+ + 1,2-ditetradecanoyl-sn-glycerol 3-phosphate  (cytosol)
   Genes: WP_093397643.1

22. Acylphosphatase (C14:0) (APH140)
   H2O + Tetradecanoyl-phosphate (n-C14:0) => 2 H+ + Phosphate + Tetradecanoate (n-C14:0)  (cytosol)
   Genes: WP_093394163.1

23. Acyl-(acyl carrier protein):phosphate acyltransferase (C14:1) (ACPPAT141)
   H+ + Phosphate + Cis-tetradec-7-enoyl-[acyl-carrier protein] (n-C14:1) => Acyl carrier protein + Tetradecanoyl-phosphate (n-C14:1)  (cytosol)
   Genes: WP_088275384.1 and WP_093392501.1

24. Acyl-phosphate:glycerol-3-phosphate acyltransferase (C14:1) (APG3PAT141)
   Glycerol 3-phosphate + Tetradecanoyl-phosphate (n-C14:1) => 1-tetradec-7-enoyl-sn-glycerol 3-phosphate + H+ + Phosphate  (cytosol)
   Genes: WP_093397171.1

25. 1-tetradec-7-enoyl-sn-glycerol 3-phosphate O-acyltransferase (n-C14:1) (AGPAT141), EC 2.3.1.51
   1-tetradec-7-enoyl-sn-glycerol 3-phosphate + Cis-tetradec-7-enoyl-[acyl-carrier protein] (n-C14:1) => Acyl carrier protein + 1,2-ditetradec-7-enoyl-sn-glycerol 3-phosphate  (cytosol)
   Genes: WP_093391714.1

26. CDP-diacylglycerol synthetase (n-C14:1) (DASYN141), EC 2.7.7.41
   CTP + H+ + 1,2-ditetradec-7-enoyl-sn-glycerol 3-phosphate => CDP-1,2-ditetradec-7-enoylglycerol + Diphosphate  (cytosol)

27. Phosphatidylglycerol synthase (n-C14:1) (PGSA141)
   CDP-1,2-ditetradec-7-enoylglycerol + Glycerol 3-phosphate => CMP + H+ + Phosphatidylglycerophosphate (ditetradec-7-enoyl, n-C14:1)  (cytosol)

28. Phosphatidylglycerol phosphate phosphatase (n-C14:1) (PGPP141)
   H2O + Phosphatidylglycerophosphate (ditetradec-7-enoyl, n-C14:1) => Phosphatidylglycerol (ditetradec-7-enoyl, n-C14:1) + Phosphate  (cytosol)
   Genes: WP_093391075.1

29. Phosphatidate phosphatase (n-C14:1) (PAPA141)
   H2O + 1,2-ditetradec-7-enoyl-sn-glycerol 3-phosphate => 1,2-Diacyl-sn-glycerol (ditetradec-7-enoyl, n-C14:1) + Phosphate  (cytosol)
   Genes: WP_093391075.1

30. Diacylglycerol kinase (n-C14:1) (DAGK141)
   1,2-Diacyl-sn-glycerol (ditetradec-7-enoyl, n-C14:1) + ATP => ADP + H+ + 1,2-ditetradec-7-enoyl-sn-glycerol 3-phosphate  (cytosol)
   Genes: WP_093397643.1

31. Acylphosphatase (C14:1) (APH141)
   H2O + Tetradecanoyl-phosphate (n-C14:1) => 2 H+ + Phosphate + Tetradecenoate (n-C14:1)  (cytosol)
   Genes: WP_093394163.1

32. 2-acyl-glycerophospho-ethanolamine acyltransferase (n-C14:1) (2AGPEAT141)
   2-Acyl-sn-glycero-3-phosphoethanolamine (n-C14:1) + ATP + Tetradecenoate (n-C14:1) => AMP + Phosphatidylethanolamine (ditetradec-7-enoyl, n-C14:1) + Diphosphate  (cytosol)

33. Acyl-(acyl carrier protein):phosphate acyltransferase (C16:0) (ACPPAT160)
   H+ + Palmitoyl-ACP (n-C16:0ACP) + Phosphate => Acyl carrier protein + Hexadecanoyl-phosphate (n-C16:0)  (cytosol)
   Genes: WP_088275384.1 and WP_093392501.1

34. Acyl-phosphate:glycerol-3-phosphate acyltransferase (C16:0) (APG3PAT160)
   Glycerol 3-phosphate + Hexadecanoyl-phosphate (n-C16:0) => 1-hexadecanoyl-sn-glycerol 3-phosphate + H+ + Phosphate  (cytosol)
   Genes: WP_093397171.1

35. 1-hexadecanoyl-sn-glycerol 3-phosphate O-acyltransferase (n-C16:0) (AGPAT160), EC 2.3.1.51
   1-hexadecanoyl-sn-glycerol 3-phosphate + Palmitoyl-ACP (n-C16:0ACP) => Acyl carrier protein + 1,2-dihexadecanoyl-sn-glycerol 3-phosphate  (cytosol)
   Genes: WP_093391714.1 or WP_093396307.1

36. CDP-diacylglycerol synthetase (n-C16:0) (DASYN160), EC 2.7.7.41
   CTP + H+ + 1,2-dihexadecanoyl-sn-glycerol 3-phosphate => CDP-1,2-dihexadecanoylglycerol + Diphosphate  (cytosol)
   Genes: WP_093394456.1

37. Phosphatidylglycerol synthase (n-C16:0) (PGSA160), EC 2.7.8.5
   CDP-1,2-dihexadecanoylglycerol + Glycerol 3-phosphate => CMP + H+ + Phosphatidylglycerophosphate (dihexadecanoyl, n-C16:0)  (cytosol)
   Genes: WP_093392351.1

38. Phosphatidylglycerol phosphate phosphatase (n-C16:0) (PGPP160), EC 3.1.3.27
   H2O + Phosphatidylglycerophosphate (dihexadecanoyl, n-C16:0) => Phosphatidylglycerol (dihexadecanoyl, n-C16:0) + Phosphate  (cytosol)
   Genes: WP_093391075.1 or WP_093395483.1

39. Phosphatidylserine syntase (n-C16:0) (PSSA160), EC 2.7.8.8
   CDP-1,2-dihexadecanoylglycerol + L-Serine => CMP + H+ + Phosphatidylserine (dihexadecanoyl, n-C16:0)  (cytosol)
   Genes: WP_093395153.1

40. Phosphatidylserine decarboxylase (n-C16:0) (PSD160), EC 4.1.1.65
   H+ + Phosphatidylserine (dihexadecanoyl, n-C16:0) => CO2 + Phosphatidylethanolamine (dihexadecanoyl, n-C16:0)  (cytosol)
   Genes: WP_093391550.1

41. Phosphatidate phosphatase (n-C16:0) (PAPA160), EC 3.1.3.4
   H2O + 1,2-dihexadecanoyl-sn-glycerol 3-phosphate => 1,2-Diacyl-sn-glycerol (dihexadecanoyl, n-C16:0) + Phosphate  (cytosol)
   Genes: WP_093391075.1

42. Diacylglycerol kinase (n-C16:0) (DAGK160), EC 2.7.1.107
   1,2-Diacyl-sn-glycerol (dihexadecanoyl, n-C16:0) + ATP => ADP + H+ + 1,2-dihexadecanoyl-sn-glycerol 3-phosphate  (cytosol)
   Genes: WP_093397643.1

43. Acylphosphatase (C16:0) (APH160)
   H2O + Hexadecanoyl-phosphate (n-C16:0) => 2 H+ + Hexadecanoate (n-C16:0) + Phosphate  (cytosol)
   Genes: WP_093394163.1

44. Acyl-(acyl carrier protein):phosphate acyltransferase (C16:1) (ACPPAT161)
   H+ + Cis-hexadec-9-enoyl-[acyl-carrier protein] (n-C16:1) + Phosphate => Acyl carrier protein + Hexadecanoyl-phosphate (n-C16:1)  (cytosol)
   Genes: WP_088275384.1 and WP_093392501.1

45. Acyl-phosphate:glycerol-3-phosphate acyltransferase (C16:1) (APG3PAT161)
   Glycerol 3-phosphate + Hexadecanoyl-phosphate (n-C16:1) => 1-hexadec-9-enoyl-sn-glycerol 3-phosphate + H+ + Phosphate  (cytosol)
   Genes: WP_093397171.1

46. 1-hexadec-7-enoyl-sn-glycerol 3-phosphate O-acyltransferase (n-C16:1) (AGPAT161), EC 2.3.1.51
   1-hexadec-9-enoyl-sn-glycerol 3-phosphate + Cis-hexadec-9-enoyl-[acyl-carrier protein] (n-C16:1) => Acyl carrier protein + 1,2-dihexadec-9-enoyl-sn-glycerol 3-phosphate  (cytosol)
   Genes: WP_093391714.1

47. CDP-diacylglycerol synthetase (n-C16:1) (DASYN161), EC 2.7.7.41
   CTP + H+ + 1,2-dihexadec-9-enoyl-sn-glycerol 3-phosphate => CDP-1,2-dihexadec-9-enoylglycerol + Diphosphate  (cytosol)
   Genes: WP_093394456.1

48. Phosphatidylglycerol synthase (n-C16:1) (PGSA161), EC 2.7.8.5
   CDP-1,2-dihexadec-9-enoylglycerol + Glycerol 3-phosphate => CMP + H+ + Phosphatidylglycerophosphate (dihexadec-9-enoyl, n-C16:1)  (cytosol)
   Genes: WP_093392351.1

49. Phosphatidylglycerol phosphate phosphatase (n-C16:1) (PGPP161), EC 3.1.3.27
   H2O + Phosphatidylglycerophosphate (dihexadec-9-enoyl, n-C16:1) => Phosphatidylglycerol (dihexadec-9-enoyl, n-C16:1) + Phosphate  (cytosol)
   Genes: WP_093391075.1 or WP_093395483.1

50. Phosphatidylserine syntase (n-C16:1) (PSSA161), EC 2.7.8.8
   CDP-1,2-dihexadec-9-enoylglycerol + L-Serine => CMP + H+ + Phosphatidylserine (dihexadec-9-enoyl, n-C16:1)  (cytosol)
   Genes: WP_093395153.1

51. Phosphatidylserine decarboxylase (n-C16:1) (PSD161), EC 4.1.1.65
   H+ + Phosphatidylserine (dihexadec-9-enoyl, n-C16:1) => CO2 + Phosphatidylethanolamine (dihexadec-9enoyl, n-C16:1)  (cytosol)
   Genes: WP_093391550.1

52. Phosphatidate phosphatase (n-C16:1) (PAPA161)
   H2O + 1,2-dihexadec-9-enoyl-sn-glycerol 3-phosphate => 1,2-Diacyl-sn-glycerol (dihexadec-9-enoyl, n-C16:1) + Phosphate  (cytosol)
   Genes: WP_093391075.1

53. Diacylglycerol kinase (n-C16:1) (DAGK161)
   1,2-Diacyl-sn-glycerol (dihexadec-9-enoyl, n-C16:1) + ATP => ADP + H+ + 1,2-dihexadec-9-enoyl-sn-glycerol 3-phosphate  (cytosol)
   Genes: WP_093397643.1

54. Acylphosphatase (C16:1) (APH161)
   H2O + Hexadecanoyl-phosphate (n-C16:1) => 2 H+ + Hexadecenoate (n-C16:1) + Phosphate  (cytosol)
   Genes: WP_093394163.1

55. Acyl-(acyl carrier protein):phosphate acyltransferase (C18:0) (ACPPAT180)
   H+ + Octadecanoyl-ACP (n-C18:0ACP) + Phosphate => Acyl carrier protein + Octadecanoyl-phosphate (n-C18:0)  (cytosol)
   Genes: WP_088275384.1 and WP_093392501.1

56. Acyl-phosphate:glycerol-3-phosphate acyltransferase (C18:0) (APG3PAT180)
   Glycerol 3-phosphate + Octadecanoyl-phosphate (n-C18:0) => 1-octadecanoyl-sn-glycerol 3-phosphate + H+ + Phosphate  (cytosol)
   Genes: WP_093397171.1

57. 1-octadecanoyl-sn-glycerol 3-phosphate O-acyltransferase (n-C18:0) (AGPAT180), EC 2.3.1.51
   1-octadecanoyl-sn-glycerol 3-phosphate + Octadecanoyl-ACP (n-C18:0ACP) => Acyl carrier protein + 1,2-dioctadecanoyl-sn-glycerol 3-phosphate  (cytosol)
   Genes: WP_093391714.1

58. CDP-diacylglycerol synthetase (n-C18:0) (DASYN180), EC 2.7.7.41
   CTP + H+ + 1,2-dioctadecanoyl-sn-glycerol 3-phosphate => CDP-1,2-dioctadecanoylglycerol + Diphosphate  (cytosol)
   Genes: WP_093394456.1

59. Phosphatidylglycerol synthase (n-C18:0) (PGSA180), EC 2.7.8.5
   CDP-1,2-dioctadecanoylglycerol + Glycerol 3-phosphate => CMP + H+ + Phosphatidylglycerophosphate (dioctadecanoyl, n-C18:0)  (cytosol)
   Genes: WP_093392351.1

60. Phosphatidylglycerol phosphate phosphatase (n-C18:0) (PGPP180), EC 3.1.3.27
   H2O + Phosphatidylglycerophosphate (dioctadecanoyl, n-C18:0) => Phosphatidylglycerol (dioctadecanoyl, n-C18:0) + Phosphate  (cytosol)
   Genes: WP_093391075.1 or WP_093395483.1

61. Phosphatidylserine syntase (n-C18:0) (PSSA180), EC 2.7.8.8
   CDP-1,2-dioctadecanoylglycerol + L-Serine => CMP + H+ + Phosphatidylserine (dioctadecanoyl, n-C18:0)  (cytosol)
   Genes: WP_093395153.1

62. Phosphatidylserine decarboxylase (n-C18:0) (PSD180), EC 4.1.1.65
   H+ + Phosphatidylserine (dioctadecanoyl, n-C18:0) => CO2 + Phosphatidylethanolamine (dioctadecanoyl, n-C18:0)  (cytosol)
   Genes: WP_093391550.1

63. Phosphatidate phosphatase (n-C18:0) (PAPA180)
   H2O + 1,2-dioctadecanoyl-sn-glycerol 3-phosphate => 1,2-Diacyl-sn-glycerol (dioctadecanoyl, n-C18:0) + Phosphate  (cytosol)
   Genes: WP_093391075.1

64. Diacylglycerol kinase (n-C18:0) (DAGK180)
   1,2-Diacyl-sn-glycerol (dioctadecanoyl, n-C18:0) + ATP => ADP + H+ + 1,2-dioctadecanoyl-sn-glycerol 3-phosphate  (cytosol)
   Genes: WP_093397643.1

65. Acylphosphatase (C18:0) (APH180)
   H2O + Octadecanoyl-phosphate (n-C18:0) => 2 H+ + Octadecanoate (n-C18:0) + Phosphate  (cytosol)
   Genes: WP_093394163.1

66. Acyl-(acyl carrier protein):phosphate acyltransferase (C18:1) (ACPPAT181)
   H+ + Cis-octadec-11-enoyl-[acyl-carrier protein] (n-C18:1) + Phosphate => Acyl carrier protein + Octadecanoyl-phosphate (n-C18:1)  (cytosol)
   Genes: WP_088275384.1 and WP_093392501.1

67. Acyl-phosphate:glycerol-3-phosphate acyltransferase (C18:1) (APG3PAT181)
   Glycerol 3-phosphate + Octadecanoyl-phosphate (n-C18:1) => 1-octadec-11-enoyl-sn-glycerol 3-phosphate + H+ + Phosphate  (cytosol)
   Genes: WP_093397171.1

68. 1-octadec-7-enoyl-sn-glycerol 3-phosphate O-acyltransferase (n-C18:1) (AGPAT181), EC 2.3.1.51
   1-octadec-11-enoyl-sn-glycerol 3-phosphate + Cis-octadec-11-enoyl-[acyl-carrier protein] (n-C18:1) => Acyl carrier protein + 1,2-dioctadec-11-enoyl-sn-glycerol 3-phosphate  (cytosol)
   Genes: WP_093391714.1

69. CDP-diacylglycerol synthetase (n-C18:1) (DASYN181), EC 2.7.7.41
   CTP + H+ + 1,2-dioctadec-11-enoyl-sn-glycerol 3-phosphate => CDP-1,2-dioctadec-11-enoylglycerol + Diphosphate  (cytosol)
   Genes: WP_093394456.1

70. Phosphatidylglycerol synthase (n-C18:1) (PGSA181), EC 2.7.8.5
   CDP-1,2-dioctadec-11-enoylglycerol + Glycerol 3-phosphate => CMP + H+ + Phosphatidylglycerophosphate (dioctadec-11-enoyl, n-C18:1)  (cytosol)
   Genes: WP_093392351.1

71. Phosphatidylglycerol phosphate phosphatase (n-C18:1) (PGPP181), EC 3.1.3.27
   H2O + Phosphatidylglycerophosphate (dioctadec-11-enoyl, n-C18:1) => Phosphatidylglycerol (dioctadec-11-enoyl, n-C18:1) + Phosphate  (cytosol)
   Genes: WP_093391075.1 or WP_093395483.1

72. Phosphatidylserine syntase (n-C18:1) (PSSA181), EC 2.7.8.8
   CDP-1,2-dioctadec-11-enoylglycerol + L-Serine => CMP + H+ + Phosphatidylserine (dioctadec-11-enoyl, n-C18:1)  (cytosol)
   Genes: WP_093395153.1

73. Phosphatidylserine decarboxylase (n-C18:1) (PSD181), EC 4.1.1.65
   H+ + Phosphatidylserine (dioctadec-11-enoyl, n-C18:1) => CO2 + Phosphatidylethanolamine (dioctadec-11-enoyl, n-C18:1)  (cytosol)
   Genes: WP_093391550.1

74. Phosphatidate phosphatase (n-C18:1) (PAPA181)
   H2O + 1,2-dioctadec-11-enoyl-sn-glycerol 3-phosphate => 1,2-Diacyl-sn-glycerol (dioctadec-11-enoyl, n-C18:1) + Phosphate  (cytosol)
   Genes: WP_093391075.1

75. Diacylglycerol kinase (n-C18:1) (DAGK181)
   1,2-Diacyl-sn-glycerol (dioctadec-11-enoyl, n-C18:1) + ATP => ADP + H+ + 1,2-dioctadec-11-enoyl-sn-glycerol 3-phosphate  (cytosol)
   Genes: WP_093397643.1

76. Acylphosphatase (C18:1) (APH181)
   H2O + Octadecanoyl-phosphate (n-C18:1) => 2 H+ + Octadecenoate (n-C18:1) + Phosphate  (cytosol)
   Genes: WP_093394163.1

77. Glycerophosphodiester phosphodiesterase (Glycerophosphocholine) (GPDDA1), EC 3.1.4.46
   Sn-Glycero-3-phosphocholine + H2O => Choline + Glycerol 3-phosphate + H+  (cytosol)
   Genes: WP_093392531.1

78. Glycerol-3-phosphate acyltransferase (C12:0) (G3PAT120), EC 2.3.1.15
   Dodecanoyl-ACP (n-C12:0ACP) + Glycerol 3-phosphate => 1-dodecanoyl-sn-glycerol 3-phosphate + Acyl carrier protein  (cytosol)
   Genes: WP_093397659.1

79. Glycerol-3-phosphate acyltransferase (C16:0) (G3PAT160), EC 2.3.1.15
   Glycerol 3-phosphate + Palmitoyl-ACP (n-C16:0ACP) => 1-hexadecanoyl-sn-glycerol 3-phosphate + Acyl carrier protein  (cytosol)
   Genes: WP_093397659.1

80. Glycerol-3-phosphate acyltransferase (C16:1) (G3PAT161), EC 2.3.1.15
   Glycerol 3-phosphate + Cis-hexadec-9-enoyl-[acyl-carrier protein] (n-C16:1) => 1-hexadec-9-enoyl-sn-glycerol 3-phosphate + Acyl carrier protein  (cytosol)
   Genes: WP_093397659.1

81. Glycerol-3-phosphate acyltransferase (C18:0) (G3PAT180), EC 2.3.1.15
   Glycerol 3-phosphate + Octadecanoyl-ACP (n-C18:0ACP) => 1-octadecanoyl-sn-glycerol 3-phosphate + Acyl carrier protein  (cytosol)
   Genes: WP_093397659.1

82. Glycerol-3-phosphate acyltransferase (C18:1) (G3PAT181), EC 2.3.1.15
   Glycerol 3-phosphate + Cis-octadec-11-enoyl-[acyl-carrier protein] (n-C18:1) => 1-octadec-11-enoyl-sn-glycerol 3-phosphate + Acyl carrier protein  (cytosol)
   Genes: WP_093397659.1

83. Glycerol-3-phosphate dehydrogenase (NAD) (G3PD1), EC 1.1.1.94
   Glycerol 3-phosphate + NAD+ <=> Dihydroxyacetone phosphate + H+ + NADH  (cytosol)
   Genes: WP_093396807.1

84. Glycerophosphodiester phosphodiesterase (Glycerophosphoethanolamine) (GPDDA2), EC 3.1.4.46
   Sn-Glycero-3-phosphoethanolamine + H2O => Ethanolamine + Glycerol 3-phosphate + H+  (cytosol)
   Genes: WP_093392046.1 or WP_093392531.1

85. Glycerophosphodiester phosphodiesterase (Glycerophosphoserine) (GPDDA3), EC 3.1.4.46
   Glycerophosphoserine + H2O => Glycerol 3-phosphate + H+ + L-Serine  (cytosol)
   Genes: WP_093392531.1

86. Glycerophosphodiester phosphodiesterase (Glycerophosphoglycerol) (GPDDA4), EC 3.1.4.46
   Glycerophosphoglycerol + H2O => Glycerol + Glycerol 3-phosphate + H+  (cytosol)
   Genes: WP_093392531.1

87. Glycerophosphodiester phosphodiesterase (Glycerophosphoinositol) (GPDDA5pp), EC 3.1.4.44
   Sn-Glycero-3-phospho-1-inositol + H2O => Glycerol 3-phosphate + H+ + Myo-Inositol  (periplasm)

88. Phosphatidylglycerol phosphate phosphatase (periplasm, n-C14:0) (PGPP120pp), EC 3.1.3.27
   H2O + Phosphatidylglycerophosphate (didodecanoyl, n-C12:0) => Phosphatidylglycerol (didodecanoyl, n-C12:0) + Phosphate  (periplasm)
   Genes: WP_093391075.1 or WP_093395483.1

89. Cardiolipin synthase (periplasmic, n-C12:0) (CLPNS120pp)
   2 Phosphatidylglycerol (didodecanoyl, n-C12:0) <=> Cardiolipin (tetradodecanoyl, n-C12:0) + Glycerol  (periplasm)
   Genes: WP_093391741.1 or WP_093392381.1 or WP_093392382.1 or WP_093394651.1

90. Cardiolipin hydrolase (periplasm, n-C12:0) (CLPNH120pp)
   Cardiolipin (tetradodecanoyl, n-C12:0) + H2O => H+ + 1,2-didodecanoyl-sn-glycerol 3-phosphate + Phosphatidylglycerol (didodecanoyl, n-C12:0)  (periplasm)

91. Phospholipase A2 (phosphatidate, n-C12:0) (periplasm) (PLIPA2A120pp), EC 3.1.1.4
   H2O + 1,2-didodecanoyl-sn-glycerol 3-phosphate => 1-dodecanoyl-sn-glycerol 3-phosphate + Dodecanoate (n-C12:0) + H+  (periplasm)

92. Lysophospholipase L1 (2-acylglycerophosphotidate, n-C12:0) (periplasm) (LPLIPAL1A120pp), EC 3.1.1.5
   1-dodecanoyl-sn-glycerol 3-phosphate + H2O => Dodecanoate (n-C12:0) + Glycerol 3-phosphate + H+  (periplasm)
   Genes: WP_093392706.1

93. Cardiolipin synthase (periplasmic, n-C14:0) (CLPNS140pp)
   2 Phosphatidylglycerol (ditetradecanoyl, n-C14:0) <=> Cardiolipin (tetratetradecanoyl, n-C14:0) + Glycerol  (periplasm)
   Genes: WP_093391741.1 or WP_093392381.1 or WP_093392382.1 or WP_093394651.1

94. Cardiolipin hydrolase (periplasm, n-C14:0) (CLPNH140pp)
   Cardiolipin (tetratetradecanoyl, n-C14:0) + H2O => H+ + 1,2-ditetradecanoyl-sn-glycerol 3-phosphate + Phosphatidylglycerol (ditetradecanoyl, n-C14:0)  (periplasm)

95. Phospholipase A2 (phosphatidate, n-C14:0) (periplasm) (PLIPA2A140pp), EC 3.1.1.4
   H2O + 1,2-ditetradecanoyl-sn-glycerol 3-phosphate => 1-tetradecanoyl-sn-glycerol 3-phosphate + H+ + Tetradecanoate (n-C14:0)  (periplasm)

96. Lysophospholipase L1 (2-acylglycerophosphotidate, n-C14:0) (periplasm) (LPLIPAL1A140pp), EC 3.1.1.5
   1-tetradecanoyl-sn-glycerol 3-phosphate + H2O => Glycerol 3-phosphate + H+ + Tetradecanoate (n-C14:0)  (periplasm)
   Genes: WP_093392706.1

97. Cardiolipin synthase (periplasmic, n-C14:1) (CLPNS141pp)
   2 Phosphatidylglycerol (ditetradec-7-enoyl, n-C14:1) <=> Cardiolipin (tetratetradec-7-enoyl, n-C14:1) + Glycerol  (periplasm)
   Genes: WP_093391741.1 or WP_093392381.1 or WP_093392382.1 or WP_093394651.1

98. Cardiolipin hydrolase (periplasm, n-C14:1) (CLPNH141pp)
   Cardiolipin (tetratetradec-7-enoyl, n-C14:1) + H2O => H+ + 1,2-ditetradec-7-enoyl-sn-glycerol 3-phosphate + Phosphatidylglycerol (ditetradec-7-enoyl, n-C14:1)  (periplasm)

99. Phospholipase A2 (phosphatidate, n-C14:1) (periplasm) (PLIPA2A141pp), EC 3.1.1.4
   H2O + 1,2-ditetradec-7-enoyl-sn-glycerol 3-phosphate => 1-tetradec-7-enoyl-sn-glycerol 3-phosphate + H+ + Tetradecenoate (n-C14:1)  (periplasm)

100. Lysophospholipase L1 (2-acylglycerophosphotidate, n-C14:1) (periplasm) (LPLIPAL1A141pp), EC 3.1.1.5
   1-tetradec-7-enoyl-sn-glycerol 3-phosphate + H2O => Glycerol 3-phosphate + H+ + Tetradecenoate (n-C14:1)  (periplasm)
   Genes: WP_093392706.1

101. Cardiolipin synthase (periplasmic, n-C16:0) (CLPNS160pp)
   2 Phosphatidylglycerol (dihexadecanoyl, n-C16:0) <=> Cardiolipin (tetrahexadecanoyl, n-C16:0) + Glycerol  (periplasm)
   Genes: WP_093391741.1 or WP_093392381.1 or WP_093392382.1 or WP_093394651.1

102. Cardiolipin hydrolase (periplasm, n-C16:0) (CLPNH160pp)
   Cardiolipin (tetrahexadecanoyl, n-C16:0) + H2O => H+ + 1,2-dihexadecanoyl-sn-glycerol 3-phosphate + Phosphatidylglycerol (dihexadecanoyl, n-C16:0)  (periplasm)

103. Phospholipase A2 (phosphatidate, n-C16:0) (periplasm) (PLIPA2A160pp), EC 3.1.1.4
   H2O + 1,2-dihexadecanoyl-sn-glycerol 3-phosphate => 1-hexadecanoyl-sn-glycerol 3-phosphate + H+ + Hexadecanoate (n-C16:0)  (periplasm)

104. Lysophospholipase L1 (2-acylglycerophosphotidate, n-C16:0) (periplasm) (LPLIPAL1A160pp), EC 3.1.1.5
   1-hexadecanoyl-sn-glycerol 3-phosphate + H2O => Glycerol 3-phosphate + H+ + Hexadecanoate (n-C16:0)  (periplasm)
   Genes: WP_093392706.1

105. Cardiolipin synthase (periplasmic, n-C16:1) (CLPNS161pp)
   2 Phosphatidylglycerol (dihexadec-9-enoyl, n-C16:1) <=> Cardiolipin (tetrahexadec-9-enoyl, n-C16:1) + Glycerol  (periplasm)
   Genes: WP_093391741.1 or WP_093392381.1 or WP_093392382.1 or WP_093394651.1

106. Cardiolipin hydrolase (periplasm, n-C16:1) (CLPNH161pp)
   Cardiolipin (tetrahexadec-9-enoyl, n-C16:1) + H2O => H+ + 1,2-dihexadec-9-enoyl-sn-glycerol 3-phosphate + Phosphatidylglycerol (dihexadec-9-enoyl, n-C16:1)  (periplasm)

107. Phospholipase A2 (phosphatidate, n-C16:1) (periplasm) (PLIPA2A161pp)
   H2O + 1,2-dihexadec-9-enoyl-sn-glycerol 3-phosphate => 1-hexadec-9-enoyl-sn-glycerol 3-phosphate + H+ + Hexadecenoate (n-C16:1)  (periplasm)

108. Lysophospholipase L1 (2-acylglycerophosphotidate, n-C16:1) (periplasm) (LPLIPAL1A161pp)
   1-hexadec-9-enoyl-sn-glycerol 3-phosphate + H2O => Glycerol 3-phosphate + H+ + Hexadecenoate (n-C16:1)  (periplasm)
   Genes: WP_093392706.1

109. Cardiolipin synthase (periplasmic, n-C18:0) (CLPNS180pp)
   2 Phosphatidylglycerol (dioctadecanoyl, n-C18:0) <=> Cardiolipin (tetraoctadecanoyl, n-C18:0) + Glycerol  (periplasm)
   Genes: WP_093391741.1 or WP_093392381.1 or WP_093392382.1 or WP_093394651.1

110. Cardiolipin hydrolase (periplasm, n-C18:0) (CLPNH180pp)
   Cardiolipin (tetraoctadecanoyl, n-C18:0) + H2O => H+ + 1,2-dioctadecanoyl-sn-glycerol 3-phosphate + Phosphatidylglycerol (dioctadecanoyl, n-C18:0)  (periplasm)

111. Phospholipase A2 (phosphatidate, n-C18:0) (periplasm) (PLIPA2A180pp), EC 3.1.1.4
   H2O + 1,2-dioctadecanoyl-sn-glycerol 3-phosphate => 1-octadecanoyl-sn-glycerol 3-phosphate + H+ + Octadecanoate (n-C18:0)  (periplasm)

112. Lysophospholipase L1 (2-acylglycerophosphotidate, n-C18:0) (periplasm) (LPLIPAL1A180pp), EC 3.1.1.5
   1-octadecanoyl-sn-glycerol 3-phosphate + H2O => Glycerol 3-phosphate + H+ + Octadecanoate (n-C18:0)  (periplasm)
   Genes: WP_093392706.1

113. Cardiolipin synthase (periplasmic, n-C18:1) (CLPNS181pp)
   2 Phosphatidylglycerol (dioctadec-11-enoyl, n-C18:1) <=> Cardiolipin (tetraoctadec-11-enoyl, n-C18:1) + Glycerol  (periplasm)
   Genes: WP_093391741.1 or WP_093392381.1 or WP_093392382.1 or WP_093394651.1

114. Cardiolipin hydrolase (periplasm, n-C18:1) (CLPNH181pp)
   Cardiolipin (tetraoctadec-11-enoyl, n-C18:1) + H2O => H+ + 1,2-dioctadec-11-enoyl-sn-glycerol 3-phosphate + Phosphatidylglycerol (dioctadec-11-enoyl, n-C18:1)  (periplasm)

115. Phospholipase A2 (phosphatidate, n-C18:1) (periplasm) (PLIPA2A181pp)
   H2O + 1,2-dioctadec-11-enoyl-sn-glycerol 3-phosphate => 1-octadec-11-enoyl-sn-glycerol 3-phosphate + H+ + Octadecenoate (n-C18:1)  (periplasm)

116. Lysophospholipase L1 (2-acylglycerophosphotidate, n-C18:1) (periplasm) (LPLIPAL1A181pp)
   1-octadec-11-enoyl-sn-glycerol 3-phosphate + H2O => Glycerol 3-phosphate + H+ + Octadecenoate (n-C18:1)  (periplasm)
   Genes: WP_093392706.1

117. Phosphatidylglycerol phosphate phosphatase (periplasm, n-C14:0) (PGPP140pp)
   H2O + Phosphatidylglycerophosphate (ditetradecanoyl, n-C14:0) => Phosphatidylglycerol (ditetradecanoyl, n-C14:0) + Phosphate  (periplasm)
   Genes: WP_093391075.1

118. Phosphatidylglycerol phosphate phosphatase (periplasm, n-C16:0) (PGPP160pp), EC 3.1.3.27
   H2O + Phosphatidylglycerophosphate (dihexadecanoyl, n-C16:0) => Phosphatidylglycerol (dihexadecanoyl, n-C16:0) + Phosphate  (periplasm)
   Genes: WP_093391075.1 or WP_093395483.1

119. Phosphatidylglycerol phosphate phosphatase (periplasm, n-C16:1) (PGPP161pp), EC 3.1.3.27
   H2O + Phosphatidylglycerophosphate (dihexadec-9-enoyl, n-C16:1) => Phosphatidylglycerol (dihexadec-9-enoyl, n-C16:1) + Phosphate  (periplasm)
   Genes: WP_093391075.1 or WP_093395483.1

120. Phosphatidylglycerol phosphate phosphatase (periplasm, n-C18:0) (PGPP180pp), EC 3.1.3.27
   H2O + Phosphatidylglycerophosphate (dioctadecanoyl, n-C18:0) => Phosphatidylglycerol (dioctadecanoyl, n-C18:0) + Phosphate  (periplasm)
   Genes: WP_093391075.1 or WP_093395483.1

121. Phosphatidylglycerol phosphate phosphatase (periplasm, n-C18:1) (PGPP181pp), EC 3.1.3.27
   H2O + Phosphatidylglycerophosphate (dioctadec-11-enoyl, n-C18:1) => Phosphatidylglycerol (dioctadec-11-enoyl, n-C18:1) + Phosphate  (periplasm)
   Genes: WP_093391075.1 or WP_093395483.1

122. Phospholipase A1 (phosphatidylethanolamine, n-C14:1) (periplasm) (PLIPA1E141pp)
   H2O + Phosphatidylethanolamine (ditetradec-7-enoyl, n-C14:1) => 2-Acyl-sn-glycero-3-phosphoethanolamine (n-C14:1) + H+ + Tetradecenoate (n-C14:1)  (periplasm)

123. Phospholipase A2 (phosphatidylethanolamine, n-C12:0) (periplasm) (PLIPA2E120pp)
   H2O + Phosphatidylethanolamine (didodecanoyl, n-C12:0) => 1-Acyl-sn-glycero-3-phosphoethanolamine (n-C12:0) + Dodecanoate (n-C12:0) + H+  (periplasm)

124. Lysophospholipase L1 (2-acylglycerophosphoethanolamine, n-C12:0) (periplasm) (LPLIPAL1E120pp)
   1-Acyl-sn-glycero-3-phosphoethanolamine (n-C12:0) + H2O => Dodecanoate (n-C12:0) + Sn-Glycero-3-phosphoethanolamine + H+  (periplasm)
   Genes: WP_093392706.1

125. Phospholipase A2 (phosphatidylethanolamine, n-C14:0) (periplasm) (PLIPA2E140pp)
   H2O + Phosphatidylethanolamine (ditetradecanoyl, n-C14:0) => 1-Acyl-sn-glycero-3-phosphoethanolamine (n-C14:0) + H+ + Tetradecanoate (n-C14:0)  (periplasm)

126. Lysophospholipase L1 (2-acylglycerophosphoethanolamine, n-C14:0) (periplasm) (LPLIPAL1E140pp)
   1-Acyl-sn-glycero-3-phosphoethanolamine (n-C14:0) + H2O => Sn-Glycero-3-phosphoethanolamine + H+ + Tetradecanoate (n-C14:0)  (periplasm)
   Genes: WP_093392706.1

127. Phospholipase A2 (phosphatidylethanolamine, n-C16:0) (periplasm) (PLIPA2E160pp)
   H2O + Phosphatidylethanolamine (dihexadecanoyl, n-C16:0) => 1-Acyl-sn-glycero-3-phosphoethanolamine (n-C16:0) + H+ + Hexadecanoate (n-C16:0)  (periplasm)

128. Lysophospholipase L1 (2-acylglycerophosphoethanolamine, n-C16:0) (periplasm) (LPLIPAL1E160pp)
   1-Acyl-sn-glycero-3-phosphoethanolamine (n-C16:0) + H2O => Sn-Glycero-3-phosphoethanolamine + H+ + Hexadecanoate (n-C16:0)  (periplasm)
   Genes: WP_093392706.1

129. Phospholipase A2 (phosphatidylethanolamine, n-C16:1) (periplasm) (PLIPA2E161pp)
   H2O + Phosphatidylethanolamine (dihexadec-9enoyl, n-C16:1) => 1-Acyl-sn-glycero-3-phosphoethanolamine (n-C16:1) + H+ + Hexadecenoate (n-C16:1)  (periplasm)

130. Lysophospholipase L1 (2-acylglycerophosphoethanolamine, n-C16:1) (periplasm) (LPLIPAL1E161pp)
   1-Acyl-sn-glycero-3-phosphoethanolamine (n-C16:1) + H2O => Sn-Glycero-3-phosphoethanolamine + H+ + Hexadecenoate (n-C16:1)  (periplasm)
   Genes: WP_093392706.1

131. Phospholipase A2 (phosphatidylethanolamine, n-C18:0) (periplasm) (PLIPA2E180pp)
   H2O + Phosphatidylethanolamine (dioctadecanoyl, n-C18:0) => 1-Acyl-sn-glycero-3-phosphoethanolamine (n-C18:0) + H+ + Octadecanoate (n-C18:0)  (periplasm)

132. Lysophospholipase L1 (2-acylglycerophosphoethanolamine, n-C18:0) (periplasm) (LPLIPAL1E180pp)
   1-Acyl-sn-glycero-3-phosphoethanolamine (n-C18:0) + H2O => Sn-Glycero-3-phosphoethanolamine + H+ + Octadecanoate (n-C18:0)  (periplasm)
   Genes: WP_093392706.1

133. Phospholipase A2 (phosphatidylethanolamine, n-C18:1) (periplasm) (PLIPA2E181pp)
   H2O + Phosphatidylethanolamine (dioctadec-11-enoyl, n-C18:1) => 1-Acyl-sn-glycero-3-phosphoethanolamine (n-C18:1) + H+ + Octadecenoate (n-C18:1)  (periplasm)

134. Lysophospholipase L1 (2-acylglycerophosphoethanolamine, n-C18:1) (periplasm) (LPLIPAL1E181pp)
   1-Acyl-sn-glycero-3-phosphoethanolamine (n-C18:1) + H2O => Sn-Glycero-3-phosphoethanolamine + H+ + Octadecenoate (n-C18:1)  (periplasm)
   Genes: WP_093392706.1